# RNA biosynthesis > RNA polymerase II-dependent transcription > transcription co-activation > MEDIATOR complex > head module > component MED22

Organism: Gossypium hirsutum
Source: MapMan bin assignment (PLAZA 5.0)

Genes assigned to this bin (2):
- Gohir.A02G061000
- Gohir.D02G066500

Identifier: 15.3.4.4.1.8
Parent bin: RNA biosynthesis > RNA polymerase II-dependent transcription > transcription co-activation > MEDIATOR complex > head module
